Organism: Mus musculus
Source: Rat Genome Database disease ontology annotations
Evidence codes: ISO sequence orthology

Genes annotated directly (1):
- Cacna2d4 (calcium channel, voltage-dependent, alpha 2/delta subunit 4): ISO from CTD; ISO from OMIM; ISO from ClinVar PMID:16877424

Disease: retinal cone dystrophy 4
A cone dystrophy that has material basis in homozygous mutation in the CACNA2D4 gene on chromosome 12p13.
Identifier: DOID:0081023
Synonyms: CACNA2D4-RELATED CONDITION; CACNA2D4-RELATED DISORDERS; CACNA2D4-RELATED RETINOPATHY; RCD4
Parent terms: is a cone dystrophy; is a retinitis pigmentosa
